Cutin, suberine and wax biosynthesis - Nocardioides panacis
KEGG pathway nps00073
Organism: Nocardioides panacis (Prokaryotes > Bacteria > Actinomycetota > Nocardioides)
Derived from the reference map by orthology, which does not show that the pathway is active here.
Class: Metabolism > Lipid metabolism

Reactions:
* Long-chain acyl-CoA + Primary alcohol => Wax ester. Long-chain acyl-CoA + Long-chain alcohol <=> CoA + Wax ester (R13459, EC 2.3.1.75). Catalysed by wax synthase / diacylglycerol O-acyltransferase: KRR39_00710, KRR39_05765, KRR39_14440, KRR39_20715.
* Long-chain acyl-CoA => Long-chain alcohol. Long-chain acyl-CoA + 2 NADPH + 2 H+ <=> Long-chain alcohol + 2 NADP+ + CoA (R10104, EC 1.2.1.84). Catalysed by alcohol-forming fatty acyl-CoA reductase: KRR39_06835.
